A KEGG organism pathway
Organism: Vibrio scophthalmi (Prokaryotes > Bacteria > other Gammaproteobacteria > Vibrio)
Projected from a reference pathway through KEGG orthologs, so not all of it need apply to this organism.

[Reaction sequence 1]
1) Acetyl-CoA <=> Acetyl phosphate. Acetyl-CoA + Orthophosphate <=> CoA + Acetyl phosphate (R00230, EC 2.3.1.8). Catalysed by phosphate acetyltransferase: VSVS12_01334.
2) Acetyl phosphate <=> Acetate. ATP + Acetate <=> ADP + Acetyl phosphate (R00315, EC 2.7.2.1). Catalysed by acetate kinase: ackA (VSVS12_01335), VSVS12_03973.

[Further reactions]
  L-Cysteate => Taurine. L-Cysteate <=> Taurine + CO2 (R01682, EC 4.1.1.15). Catalysed by glutamate decarboxylase: VSVS12_03362.
  L-Glutamate => 2-Oxoglutarate. L-Glutamate + NAD+ + H2O <=> 2-Oxoglutarate + Ammonia + NADH + H+ (R00243, EC 1.4.1.2). Catalysed by glutamate dehydrogenase: gdh2 (VSVS12_01669).
  L-Alanine <=> Pyruvate. L-Alanine + NAD+ + H2O <=> Pyruvate + Ammonia + NADH + H+ (R00396, EC 1.4.1.1). Catalysed by alanine dehydrogenase: pntA (VSVS12_01339).
  3-Sulfino-L-alanine => Hypotaurine. 3-Sulfino-L-alanine <=> Hypotaurine + CO2 (R02466, EC 4.1.1.15). Catalysed by glutamate decarboxylase: VSVS12_03362.

Name of this pathway: Taurine and hypotaurine metabolism - Vibrio scophthalmi
KEGG pathway vsc00430
Class: Metabolism > Metabolism of other amino acids

[Modules complete in this genome]
  Phosphate acetyltransferase-acetate kinase pathway, acetyl-CoA => acetate (M00579)
